7,8-dihydroneopterin triphosphate biosynthesis in Wolfiporia cocos MD-104 SS10

Class: Cofactor biosynthesis. Proteins placed by automatic annotation (unreviewed entries).

Other members. Genes: WOLCODRAFT_137271 (A0A2H3JGE0)
